Phosphatidylethanolamine biosynthesis in Andreesenia angusta

Class: Phospholipid metabolism. Proteins placed by automatic annotation (unreviewed entries).

Sub-pathway: phosphatidylethanolamine from CDP-diacylglycerol
Step 2 of 2: phosphatidylserine decarboxylase (EC 4.1.1.65). Genes: psd (EUAN_00300, A0A1S1V986)
  a 1,2-diacyl-sn-glycero-3-phospho-L-serine + H(+) = a 1,2-diacyl-sn-glycero-3-phosphoethanolamine + CO2 [RHEA:20828]
